Pyridoxine 5'-phosphate biosynthesis in Streptomyces kasugaensis

Class: Cofactor biosynthesis. Proteins placed by automatic annotation (unreviewed entries).

Sub-pathway: pyridoxine 5'-phosphate from D-erythrose 4-phosphate
Step 3 of 5: phosphoserine transaminase (EC 2.6.1.52). Genes: serC (EYS09_18660, A0A4Q9HT56)
  O-phospho-L-serine + 2-oxoglutarate = 3-phosphooxypyruvate + L-glutamate [RHEA:14329]
  4-(phosphooxy)-L-threonine + 2-oxoglutarate = (R)-3-hydroxy-2-oxo-4-phosphooxybutanoate + L-glutamate [RHEA:16573]
